# Taurine and hypotaurine metabolism - Carettochelys insculpta (pitted-shelled turtle)
KEGG pathway ciz00430
Organism: Carettochelys insculpta (pitted-shelled turtle) (Eukaryotes > Animals > Reptiles > Testudines)
Projected from a reference pathway through KEGG orthologs, so not all of it need apply to this organism.
Only part of this genome's gene assignments is listed here.
Class: Metabolism > Metabolism of other amino acids

## Reactions
L-Cysteine => 3-Sulfino-L-alanine. L-Cysteine + Oxygen <=> 3-Sulfino-L-alanine (R00893, EC 1.13.11.20). Catalysed by cysteine dioxygenase: CDO1 (142013109).
L-Cysteate => Taurine. L-Cysteate <=> Taurine + CO2 (R01682, EC 4.1.1.15, 4.1.1.29). Catalysed by glutamate decarboxylase: 142008287, GAD2 (142008325), GAD1 (142017183); sulfinoalanine decarboxylase / aspartate 1-decarboxylase: CSAD (142002969), GADL1 (142008813).
Taurine => 5-L-Glutamyl-taurine. (5-L-Glutamyl)-peptide + Taurine <=> Peptide + 5-L-Glutamyl-taurine (R01687, EC 2.3.2.2). Catalysed by gamma-glutamyltranspeptidase / glutathione hydrolase: GGT6 (142013907), GGT7 (142022048); gamma-glutamyltranspeptidase / glutathione hydrolase / leukotriene-C4 hydrolase: GGT1 (142022840), GGT5 (142022842).
Taurine => Taurocholate. Choloyl-CoA + Taurine <=> CoA + Taurocholate (R03720, EC 2.3.1.65). Catalysed by bile acid-CoA:amino acid N-acyltransferase: BAAT (142013366), 142014020.
3-Sulfino-L-alanine => Hypotaurine. 3-Sulfino-L-alanine <=> Hypotaurine + CO2 (R02466, EC 4.1.1.15, 4.1.1.29). Catalysed by glutamate decarboxylase: 142008287, GAD2, GAD1; sulfinoalanine decarboxylase / aspartate 1-decarboxylase: CSAD, GADL1.
Hypotaurine => Taurine. Hypotaurine + NADPH + H+ + Oxygen <=> Taurine + NADP+ + H2O (R12959, EC 1.8.1.-). Catalysed by dimethylaniline monooxygenase (N-oxide forming) / hypotaurine monooxygenase: 142017448, 142017449, 142017577, 142017694, 142017978, 142017979.
Cysteamine => Hypotaurine. Cysteamine + Oxygen <=> Hypotaurine (R02467, EC 1.13.11.19). Catalysed by cysteamine dioxygenase: ADO (142016066).
